RNA processing > pre-mRNA splicing > spliceosome-associated non-snRNP factor activities > splicing factor (RSZ21/22)
Fragaria vesca, MapMan bin assignment (PLAZA 5.0)

Identifier: 16.2.6.4
Parent bin: RNA processing > pre-mRNA splicing > spliceosome-associated non-snRNP factor activities

Genes assigned to this bin (2):
- FvH4_2g36630
- FvH4_4g34770
